23S rRNA modification in Pseudoclavibacter Marseille-Q3772

Genome GCF_916618895.1 (Actinomycetota); 2 of 12 orthologous groups present.

- RlmN, 23S rRNA A2503 and tRNA A37 adenine C2-methylase RlmN (COG0820; EC 2.1.1.192): LG370_RS02045 (WP_225751180.1, 423 aa)
- RluA, 23S rRNA- or tRNA-specific pseudouridine synthase RluA (COG0564; EC 5.4.99.28;EC 5.4.99.29): LG370_RS02685 (WP_225751289.1, 308 aa)
Not found in this genome: RlmE (COG0293), RlmF (COG3129), RlmH (COG1576), RlmJ (COG2961), RlmK (COG1092), RlmL (COG0116), RlmM (COG2933), RlhA (COG0826), MrnC (COG1939), YhaM (COG3481)
